A KEGG organism pathway
Organism: Perca fluviatilis (European perch) (Eukaryotes > Animals > Fishes > other Teleostei)
The steps and any description are KEGG's general ones. This genome's genes are matched to them by orthology.
Only part of this genome's gene assignments is listed here.

Genes
- fut8b (120546733): glycoprotein 6-alpha-L-fucosyltransferase [K00717; EC 2.4.1.68]
- 120546043: N-acetyllactosaminide beta-1,3-N-acetylglucosaminyltransferase [K00741; EC 2.4.1.149]
- b3gnt2b (120548104): N-acetyllactosaminide beta-1,3-N-acetylglucosaminyltransferase [K00741; EC 2.4.1.149]
- chst1 (120556431): keratan sulfate 6-sulfotransferase 1 [K01022; EC 2.8.2.21]
- si:ch73-62b13.1 (120563308): keratan sulfate 6-sulfotransferase 1 [K01022; EC 2.8.2.21]
- chst2b (120552244): carbohydrate 6-sulfotransferase 2 [K04745; EC 2.8.2.-]
- b4galt2 (120567787): beta-1,4-galactosyltransferase 2 [K07967; EC 2.4.1.22, 2.4.1.90, 2.4.1.38, 2.4.1.-]
- si:dkey-199f5.8 (120562108): beta-1,4-galactosyltransferase 3 [K07968; EC 2.4.1.90, 2.4.1.38, 2.4.1.-]

Name of this pathway: Glycosaminoglycan biosynthesis - keratan sulfate - Perca fluviatilis (European perch)
KEGG pathway pflt00533
Class: Metabolism > Glycan biosynthesis and metabolism

Keratan sulfate (KS) is a glycosaminoglycan with the basic disaccharide unit of N-acetyllactosamine, Gal(b1-4)GlcNAc(b1-3), with sulfate esters at C-6 of GlcNAc and Gal residues. There are two types of KS distinguished by the protein linkage: type I for N-linked via the N-glycan core structure and type II for O-linked via the O-glycan core 2 structure.
